# Hippo signaling pathway - multiple species - Loxodonta africana (African savanna elephant)
KEGG pathway lav04392
Organism: Loxodonta africana (African savanna elephant) (Eukaryotes > Animals > Mammals > Proboscidea)
Projected from a reference pathway through KEGG orthologs, so not all of it need apply to this organism.
Class: Environmental Information Processing > Signal transduction

## Interactions and regulation (reference wiring, genes placed by orthology)
Key: -> activation, -| inhibition, => induced expression, =| repressed expression, --- binding, -+- dissociation, ..> indirect effect, -/- lost interaction, ... state change.
DCHS1/DCHS2 -> the complex of WWC1 + NF2 + FRMD1/FRMD6 (indirect effect)
RASSF1 -> STK3
STK3 -> LATS2/LATS1; MOB1A/MOB1B (phosphorylation)
LATS2/LATS1 -| YAP1/WWTR1 (phosphorylation)
RASSF6 -| STK3
FAT4 -> the complex of WWC1 + NF2 + FRMD1/FRMD6 (indirect effect)
CSNK1E -> the complex of WWC1 + NF2 + FRMD1/FRMD6 (indirect effect)
WWC1 -> the complex of SAV1 + STK3 (indirect effect)
RASSF2/RASSF4 -| STK3
LATS2/LATS1 -| YAP1 (phosphorylation)
WTIP/LIMD1/AJUBA -| SAV1; LATS2/LATS1
YAP1/WWTR1 --- TEAD2 group (TEAD2, TEAD1, TEAD3, TEAD4)
DCHS1/DCHS2 -> the complex of WWC1 + NF2 (indirect effect)
FAT4 -> the complex of WWC1 + NF2 (indirect effect)
CSNK1E -> the complex of WWC1 + NF2 (indirect effect)
WWC1 -> the complex of SAV1 + STK3 (indirect effect)
YAP1 --- TEAD2 group
LATS2/LATS1 -| YAP1
100668003 [PAK1] -> TEAD2 group (indirect effect)

## Genes
100668003: LOW QUALITY PROTEIN: serine/threonine-protein kinase PAK 1-like [K04409; EC 2.7.11.1]
STK3 (100670509): serine/threonine-protein kinase 3 isoform X1 [K04412]
MOB1A (100655746): MOB kinase activator 1 [K06685]
MOB1B (100660009): MOB kinase activator 1 [K06685]
LATS2 (100661553): serine/threonine-protein kinase LATS2 [K08791; EC 2.7.11.1]
LATS1 (100670670): serine/threonine-protein kinase LATS1 [K08791; EC 2.7.11.1]
CSNK1E (100666300): casein kinase I isoform X3 [K08960; EC 2.7.11.1]
TEAD2 (100658377): LOW QUALITY PROTEIN: transcriptional enhancer factor TEF-4 [K09448]
TEAD1 (100662849): transcriptional enhancer factor TEF-1 isoform X1 [K09448]
TEAD3 (100666120): transcriptional enhancer factor TEF-5 [K09448]
TEAD4 (100668447): LOW QUALITY PROTEIN: transcriptional enhancer factor TEF-3 [K09448]
RASSF1 (100668441): ras association domain-containing protein 1 isoform X1 [K09850]
RASSF2 (100670434): Ras association domain-containing protein 2/4 [K09851]
RASSF4 (100670888): Ras association domain-containing protein 2/4 [K09851]
RASSF6 (100664383): Ras association domain-containing protein 6 [K09854]
DCHS1 (100663613): protocadherin-16 [K16507]
DCHS2 (100673313): LOW QUALITY PROTEIN: protocadherin-23 [K16507]
FAT4 (100673183): protocadherin Fat 4 [K16669]
WTIP (100654900): LOW QUALITY PROTEIN: Wilms tumor protein 1-interacting protein [K16682]
LIMD1 (100661904): LIM domain-containing protein 1 isoform X1 [K16682]
AJUBA (100672950): LIM domain-containing protein ajuba isoform X1 [K16682]
NF2 (100660713): merlin isoform X2 [K16684]
WWC1 (100661500): protein KIBRA [K16685]
SAV1 (100674511): scaffold protein salvador [K16686]
YAP1 (100655000): transcriptional coactivator YAP1 [K16687]
WWTR1 (100657270): WW domain-containing transcription regulator protein 1 [K16820]
FRMD1 (100669987): FERM domain-containing protein 1 [K16821]
FRMD6 (100667868): FERM domain-containing protein 6 [K16822]
